S-adenosyl-L-methionine biosynthesis in Caulobacter vibrioides NA1000

Class: Amino-acid biosynthesis. Proteins placed by automatic annotation (unreviewed entries).

Other members. Genes: metK (CCNA_00048, A0A0H3C5U2)
